# Pantothenate and CoA biosynthesis - Perca fluviatilis (European perch)
KEGG pathway pflt00770
Organism: Perca fluviatilis (European perch) (Eukaryotes > Animals > Fishes > other Teleostei)
The steps and any description are KEGG's general ones. This genome's genes are matched to them by orthology.
Only part of this genome's gene assignments is listed here.
Class: Metabolism > Metabolism of cofactors and vitamins

Reactions
* (R)-4'-Phosphopantothenoyl-L-cysteine => Pantetheine 4'-phosphate. (R)-4'-Phosphopantothenoyl-L-cysteine <=> Pantetheine 4'-phosphate + CO2 (R03269, EC 4.1.1.36). Catalysed by phosphopantothenoylcysteine decarboxylase: ppcdc (120564703).
* Pantothenate => D-4'-Phosphopantothenate. ATP + Pantothenate <=> ADP + D-4'-Phosphopantothenate (R03018, EC 2.7.1.33). Catalysed by type II pantothenate kinase: pank1a (120547606), pank2 (120549432).
* Pantetheine 4'-phosphate <=> Dephospho-CoA. Dephospho-CoA + H2O <=> Pantetheine 4'-phosphate + AMP (R03036, EC 3.6.1.9). Catalysed by ectonucleotide pyrophosphatase/phosphodiesterase family member 1/3: 120571122.
* 5,6-Dihydrouracil <=> Uracil. 5,6-Dihydrouracil + NADP+ <=> Uracil + NADPH + H+ (R00978, EC 1.3.1.2). Catalysed by dihydropyrimidine dehydrogenase (NADP+): dpydb (120569004).
* 3-Ureidopropionate => beta-Alanine. 3-Ureidopropionate + H2O <=> beta-Alanine + CO2 + Ammonia (R00905, EC 3.5.1.6). Catalysed by beta-ureidopropionase: upb1 (120561388).
* Pantetheine => Pantetheine 4'-phosphate. ATP + Pantetheine <=> ADP + Pantetheine 4'-phosphate (R02971, EC 2.7.1.33). Catalysed by type II pantothenate kinase: pank1a, pank2.
* N-((R)-Pantothenoyl)-L-cysteine => (R)-4'-Phosphopantothenoyl-L-cysteine. ATP + N-((R)-Pantothenoyl)-L-cysteine <=> ADP + (R)-4'-Phosphopantothenoyl-L-cysteine (R04391, EC 2.7.1.33). Catalysed by type II pantothenate kinase: pank1a, pank2.
